Organism: Lotus japonicus
Source: MapMan bin assignment (MapMan store resource 543)

Genes assigned to this bin (1):
- lotjagi4g1v0086600

MapMan bin: Protein modification > glycosylation > N-linked glycosylation > complex N-glycan maturation > class-II glucosidase II heterodimer > subunit beta
Identifier: 18.1.1.6.2.2
Parent bin: Protein modification > glycosylation > N-linked glycosylation > complex N-glycan maturation > class-II glucosidase II heterodimer
